Organism: Heliobacterium mobile. Proteins placed by automatic annotation (unreviewed entries).

Member. Genes: hypF (GJ688_07380, A0A6I3SIT8)
  C-terminal L-cysteinyl-[HypE protein] + carbamoyl phosphate + ATP + H2O = C-terminal S-carboxamide-L-cysteinyl-[HypE protein] + AMP + phosphate + diphosphate + H(+) [RHEA:55636]

Pathway: [NiFe] hydrogenase maturation (protein modification) in Heliobacterium mobile.
